Peptidoglycan biosynthesis - Nosocomiicoccus ampullae
KEGG pathway namp00550
Organism: Nosocomiicoccus ampullae (Prokaryotes > Bacteria > Bacilli > Nosocomiicoccus)
The steps and any description are KEGG's general ones. This genome's genes are matched to them by orthology.
Class: Metabolism > Glycan biosynthesis and metabolism

Peptidoglycan is a macromolecule made of long aminosugar strands cross-linked by short peptides. It forms the cell wall in bacteria surrounding the cytoplasmic membrane. The glycan strands are typically comprised of repeating N-acetylglucosamine (GlcNAc) and N-acetylmuramic acid (MurNAc) disaccharides. Each MurNAc is linked to a peptide of three to five amino acid residues. Disaccharide subunits are first assembled on the cytoplasmic side of the bacterial membrane on a polyisoprenoid anchor (lipid I and II). Polymerization of disaccharide subunits by transglycosylases and cross-linking of glycan strands by transpeptidases occur on the other side of the membrane. Bacterial cell wall biosynthesis inhibitors form a major class of antibiotics.

Reactions:
  UDP-N-acetyl-alpha-D-glucosamine => UDP-N-acetyl-3-(1-carboxyvinyl)-D-glucosamine. Phosphoenolpyruvate + UDP-N-acetyl-alpha-D-glucosamine <=> UDP-N-acetyl-3-(1-carboxyvinyl)-D-glucosamine + Orthophosphate (R00660, EC 2.5.1.7). Catalysed by UDP-N-acetylglucosamine 1-carboxyvinyltransferase: murA (KPF49_06580), KPF49_06695.
  UDP-N-acetyl-3-(1-carboxyvinyl)-D-glucosamine => UDP-N-acetylmuramate. UDP-N-acetylmuramate + NAD+ <=> UDP-N-acetyl-3-(1-carboxyvinyl)-D-glucosamine + NADH + H+ (R03191, EC 1.3.1.98). Catalysed by UDP-N-acetylmuramate dehydrogenase: murB (KPF49_01250).
  UDP-N-acetylmuramate => UDP-N-acetylmuramoyl-L-alanine. ATP + UDP-N-acetylmuramate + L-Alanine <=> ADP + Orthophosphate + UDP-N-acetylmuramoyl-L-alanine (R03193, EC 6.3.2.8). Catalysed by UDP-N-acetylmuramate--alanine ligase: murC (KPF49_05100).
  UDP-N-acetylmuramoyl-L-alanine => UDP-N-acetylmuramoyl-L-alanyl-D-glutamate. ATP + UDP-N-acetylmuramoyl-L-alanine + D-Glutamate <=> ADP + Orthophosphate + UDP-N-acetylmuramoyl-L-alanyl-D-glutamate (R02783, EC 6.3.2.9). Catalysed by UDP-N-acetylmuramoylalanine--D-glutamate ligase: murD (KPF49_02455).
  UDP-N-acetylmuramoyl-L-alanyl-D-glutamate => UDP-N-acetylmuramoyl-L-alanyl-gamma-D-glutamyl-L-lysine. ATP + UDP-N-acetylmuramoyl-L-alanyl-D-glutamate + L-Lysine <=> ADP + Orthophosphate + UDP-N-acetylmuramoyl-L-alanyl-gamma-D-glutamyl-L-lysine (R02786, EC 6.3.2.7). Catalysed by UDP-N-acetylmuramoyl-L-alanyl-D-glutamate-L-lysine ligase: KPF49_02030.
  UDP-N-acetylmuramoyl-L-alanyl-gamma-D-glutamyl-L-lysine + D-Alanyl-D-alanine => UDPMurNAc(oyl-L-Ala-D-gamma-Glu-L-Lys-D-Ala-D-Ala). ATP + UDP-N-acetylmuramoyl-L-alanyl-gamma-D-glutamyl-L-lysine + D-Alanyl-D-alanine <=> ADP + Orthophosphate + UDPMurNAc(oyl-L-Ala-D-gamma-Glu-L-Lys-D-Ala-D-Ala) (R04573, EC 6.3.2.10). Catalysed by UDP-N-acetylmuramoyl-tripeptide--D-alanyl-D-alanine ligase: KPF49_06530.
  UDPMurNAc(oyl-L-Ala-D-gamma-Glu-L-Lys-D-Ala-D-Ala) + di-trans,poly-cis-Undecaprenyl phosphate => MurAc(oyl-L-Ala-D-gamma-Glu-L-Lys-D-Ala-D-Ala)-diphospho-undecaprenol. UDPMurNAc(oyl-L-Ala-D-gamma-Glu-L-Lys-D-Ala-D-Ala) + di-trans,poly-cis-Undecaprenyl phosphate <=> UMP + MurAc(oyl-L-Ala-D-gamma-Glu-L-Lys-D-Ala-D-Ala)-diphospho-undecaprenol (R05629, EC 2.7.8.13). Catalysed by phospho-N-acetylmuramoyl-pentapeptide-transferase: mraY (KPF49_02450).
  MurAc(oyl-L-Ala-D-gamma-Glu-L-Lys-D-Ala-D-Ala)-diphospho-undecaprenol => Undecaprenyl-diphospho-N-acetylmuramoyl-(N-acetylglucosamine)-L-alanyl-gamma-D-glutamyl-L-lysyl-D-alanyl-D-alanine. MurAc(oyl-L-Ala-D-gamma-Glu-L-Lys-D-Ala-D-Ala)-diphospho-undecaprenol + UDP-N-acetyl-alpha-D-glucosamine <=> Undecaprenyl-diphospho-N-acetylmuramoyl-(N-acetylglucosamine)-L-alanyl-gamma-D-glutamyl-L-lysyl-D-alanyl-D-alanine + UDP (R05662, EC 2.4.1.227). Catalysed by UDP-N-acetylglucosamine--N-acetylmuramyl-(pentapeptide) pyrophosphoryl-undecaprenol N-acetylglucosamine transferase: KPF49_04405.
  Undecaprenyl-diphospho-N-acetylmuramoyl-(N-acetylglucosamine)-L-alanyl-gamma-D-glutamyl-L-lysyl-D-alanyl-D-alanine => Undecaprenyl-diphospho-N-acetylmuramoyl-(N-acetylglucosamine)-L-alanyl-D-isoglutaminyl-L-lysyl-D-alanyl-D-alanine. ATP + Undecaprenyl-diphospho-N-acetylmuramoyl-(N-acetylglucosamine)-L-alanyl-gamma-D-glutamyl-L-lysyl-D-alanyl-D-alanine + Ammonia <=> ADP + Orthophosphate + Undecaprenyl-diphospho-N-acetylmuramoyl-(N-acetylglucosamine)-L-alanyl-D-isoglutaminyl-L-lysyl-D-alanyl-D-alanine (R05030, EC 6.3.5.13). Catalysed by lipid II isoglutaminyl synthase (glutamine-hydrolysing): KPF49_07430.
  Undecaprenyl-diphospho-N-acetylmuramoyl-(N-acetylglucosamine)-L-alanyl-D-isoglutaminyl-L-lysyl-D-alanyl-D-alanine => Undecaprenyl-diphospho-N-acetylmuramoyl-(N-acetylglucosamine)-L-alanyl-D-isoglutaminyl-L-lysyl-(glycyl)-D-alanyl-D-alanine. Glycyl-tRNA(Gly) + Undecaprenyl-diphospho-N-acetylmuramoyl-(N-acetylglucosamine)-L-alanyl-D-isoglutaminyl-L-lysyl-D-alanyl-D-alanine <=> tRNA(Gly) + Undecaprenyl-diphospho-N-acetylmuramoyl-(N-acetylglucosamine)-L-alanyl-D-isoglutaminyl-L-lysyl-(glycyl)-D-alanyl-D-alanine (R08776, EC 2.3.2.16). Catalysed by peptidoglycan pentaglycine glycine transferase (the first glycine): KPF49_00425.
  Undecaprenyl-diphospho-N-acetylmuramoyl-(N-acetylglucosamine)-L-alanyl-D-isoglutaminyl-L-lysyl-(glycyl)-D-alanyl-D-alanine => Undecaprenyl-diphospho-N-acetylmuramoyl-(N-acetylglucosamine)-L-alanyl-D-isoglutaminyl-L-lysyl-(glycyl)3-D-alanyl-D-alanine. 2 Glycyl-tRNA(Gly) + Undecaprenyl-diphospho-N-acetylmuramoyl-(N-acetylglucosamine)-L-alanyl-D-isoglutaminyl-L-lysyl-(glycyl)-D-alanyl-D-alanine <=> 2 tRNA(Gly) + Undecaprenyl-diphospho-N-acetylmuramoyl-(N-acetylglucosamine)-L-alanyl-D-isoglutaminyl-L-lysyl-(glycyl)3-D-alanyl-D-alanine (R08777, EC 2.3.2.17). Catalysed by peptidoglycan pentaglycine glycine transferase (the second and third glycine): KPF49_04530.
  Undecaprenyl-diphospho-N-acetylmuramoyl-(N-acetylglucosamine)-L-alanyl-D-isoglutaminyl-L-lysyl-(glycyl)3-D-alanyl-D-alanine => Undecaprenyl-diphospho-N-acetylmuramoyl-(N-acetylglucosamine)-L-alanyl-D-isoglutaminyl-L-lysyl-(glycyl)5-D-alanyl-D-alanine. 2 Glycyl-tRNA(Gly) + Undecaprenyl-diphospho-N-acetylmuramoyl-(N-acetylglucosamine)-L-alanyl-D-isoglutaminyl-L-lysyl-(glycyl)3-D-alanyl-D-alanine <=> 2 tRNA(Gly) + Undecaprenyl-diphospho-N-acetylmuramoyl-(N-acetylglucosamine)-L-alanyl-D-isoglutaminyl-L-lysyl-(glycyl)5-D-alanyl-D-alanine (R08778, EC 2.3.2.18). Catalysed by peptidoglycan pentaglycine glycine transferase (the fourth and fifth glycine): KPF49_04525.
  UDP-N-acetylmuramoyl-L-alanyl-gamma-D-glutamyl-meso-2,6-diaminopimelate + D-Alanyl-D-alanine => UDP-N-acetylmuramoyl-L-alanyl-D-glutamyl-6-carboxy-L-lysyl-D-alanyl-D-alanine. ATP + UDP-N-acetylmuramoyl-L-alanyl-gamma-D-glutamyl-meso-2,6-diaminopimelate + D-Alanyl-D-alanine <=> ADP + Orthophosphate + UDP-N-acetylmuramoyl-L-alanyl-D-glutamyl-6-carboxy-L-lysyl-D-alanyl-D-alanine (R04617, EC 6.3.2.10). Catalysed by UDP-N-acetylmuramoyl-tripeptide--D-alanyl-D-alanine ligase: KPF49_06530.
  UDP-N-acetylmuramoyl-L-alanyl-D-glutamyl-6-carboxy-L-lysyl-D-alanyl-D-alanine + di-trans,poly-cis-Undecaprenyl phosphate => Undecaprenyl-diphospho-N-acetylmuramoyl-L-alanyl-D-glutamyl-meso-2,6-diaminopimeloyl-D-alanyl-D-alanine. UDP-N-acetylmuramoyl-L-alanyl-D-glutamyl-6-carboxy-L-lysyl-D-alanyl-D-alanine + di-trans,poly-cis-Undecaprenyl phosphate <=> UMP + Undecaprenyl-diphospho-N-acetylmuramoyl-L-alanyl-D-glutamyl-meso-2,6-diaminopimeloyl-D-alanyl-D-alanine (R05630, EC 2.7.8.13). Catalysed by phospho-N-acetylmuramoyl-pentapeptide-transferase: mraY.
  Undecaprenyl-diphospho-N-acetylmuramoyl-L-alanyl-D-glutamyl-meso-2,6-diaminopimeloyl-D-alanyl-D-alanine => Undecaprenyl-diphospho-N-acetylmuramoyl-(N-acetylglucosamine)-L-alanyl-D-glutamyl-meso-2,6-diaminopimeloyl-D-alanyl-D-alanine. Undecaprenyl-diphospho-N-acetylmuramoyl-L-alanyl-D-glutamyl-meso-2,6-diaminopimeloyl-D-alanyl-D-alanine + UDP-N-acetyl-alpha-D-glucosamine <=> Undecaprenyl-diphospho-N-acetylmuramoyl-(N-acetylglucosamine)-L-alanyl-D-glutamyl-meso-2,6-diaminopimeloyl-D-alanyl-D-alanine + UDP (R05032, EC 2.4.1.227). Catalysed by UDP-N-acetylglucosamine--N-acetylmuramyl-(pentapeptide) pyrophosphoryl-undecaprenol N-acetylglucosamine transferase: KPF49_04405.
  UDP-N-acetyl-3-(1-carboxyvinyl)-D-glucosamine => UDP-N-acetylmuramate. UDP-N-acetylmuramate + NADP+ <=> UDP-N-acetyl-3-(1-carboxyvinyl)-D-glucosamine + NADPH + H+ (R03192, EC 1.3.1.98). Catalysed by UDP-N-acetylmuramate dehydrogenase: murB.
  D-Alanine <=> D-Alanyl-D-alanine. ATP + 2 D-Alanine <=> ADP + Orthophosphate + D-Alanyl-D-alanine (R01150, EC 6.3.2.4). Catalysed by D-alanine-D-alanine ligase: KPF49_06245.
  di-trans,poly-cis-Undecaprenol => di-trans,poly-cis-Undecaprenyl phosphate. ATP + di-trans,poly-cis-Undecaprenol <=> ADP + di-trans,poly-cis-Undecaprenyl phosphate (R05626, EC 2.7.1.66). Catalysed by undecaprenol kinase: KPF49_03675.
  trans,trans-Farnesyl diphosphate => di-trans,poly-cis-Undecaprenyl diphosphate. trans,trans-Farnesyl diphosphate + 8 Isopentenyl diphosphate <=> di-trans,poly-cis-Undecaprenyl diphosphate + 8 Diphosphate (R06447, EC 2.5.1.31). Catalysed by undecaprenyl diphosphate synthase: KPF49_02965.
  di-trans,poly-cis-Undecaprenyl diphosphate => di-trans,poly-cis-Undecaprenyl phosphate. di-trans,poly-cis-Undecaprenyl diphosphate + H2O <=> di-trans,poly-cis-Undecaprenyl phosphate + Orthophosphate (R05627, EC 3.6.1.27). Catalysed by undecaprenyl-diphosphatase: KPF49_01865; undecaprenyl-diphosphatase: KPF49_04410.

Other genes on the map:
  KPF49_04295: penicillin-binding protein [K05366; EC 2.4.99.28, 3.4.16.4]
  KPF49_07845: M15 family metallopeptidase [K07260; EC 3.4.17.14]
  KPF49_02445: PASTA domain-containing protein [K12552; EC 3.4.-.-]
  KPF49_03840: penicillin-binding protein 2 [K12553; EC 3.4.-.-]
  KPF49_05045: penicillin-binding protein [K03693]

Compounds on the reference map, across all species:
UDP-N-acetyl-alpha-D-glucosamine; D-Alanine; trans,trans-Farnesyl diphosphate; UDP-N-acetylmuramoyl-L-alanyl-D-glutamate; D-Alanyl-D-alanine; UDP-N-acetylmuramate; UDP-N-acetylmuramoyl-L-alanine; di-trans,poly-cis-Undecaprenyl diphosphate; UDP-N-acetyl-3-(1-carboxyvinyl)-D-glucosamine; UDPMurNAc(oyl-L-Ala-D-gamma-Glu-L-Lys-D-Ala-D-Ala); MurAc(oyl-L-Ala-D-gamma-Glu-L-Lys-D-Ala-D-Ala)-diphospho-undecaprenol; UDP-N-acetylmuramoyl-L-alanyl-gamma-D-glutamyl-meso-2,6-diaminopimelate; UDP-N-acetylmuramoyl-L-alanyl-D-glutamyl-6-carboxy-L-lysyl-D-alanyl-D-alanine; UDP-N-acetylmuramoyl-L-alanyl-gamma-D-glutamyl-L-lysine; Undecaprenyl-diphospho-N-acetylmuramoyl-(N-acetylglucosamine)-L-alanyl-gamma-D-glutamyl-L-lysyl-D-alanyl-D-alanine; Undecaprenyl-diphospho-N-acetylmuramoyl-(N-acetylglucosamine)-L-alanyl-D-isoglutaminyl-L-lysyl-D-alanyl-D-alanine; Undecaprenyl-diphospho-N-acetylmuramoyl-(N-acetylglucosamine)-L-alanyl-D-isoglutaminyl-L-lysyl-(glycyl)5-D-alanyl-D-alanine; Crosslinked peptidoglycan; Undecaprenyl-diphospho-N-acetylmuramoyl-L-alanyl-D-glutamyl-meso-2,6-diaminopimeloyl-D-alanyl-D-alanine; Undecaprenyl-diphospho-N-acetylmuramoyl-(N-acetylglucosamine)-L-alanyl-D-glutamyl-meso-2,6-diaminopimeloyl-D-alanyl-D-alanine; Undecaprenyl-diphospho-N-acetylmuramoyl-(N-acetylglucosamine)-L-alanyl-D-isoglutaminyl-L-lysyl-(glycyl)-D-alanyl-D-alanine; Undecaprenyl-diphospho-N-acetylmuramoyl-(N-acetylglucosamine)-L-alanyl-D-isoglutaminyl-L-lysyl-(glycyl)3-D-alanyl-D-alanine; Undecaprenyl-diphospho-N-acetylmuramoyl-(N-acetylglucosamine)-L-alanyl-gamma-D-glutamyl-L-lysyl-(L-alanyl-L-alanyl)-D-alanyl-D-alanine; Undecaprenyl-diphospho-N-acetylmuramoyl-(N-acetylglucosamine)-L-alanyl-gamma-D-glutamyl-L-lysyl-(L-alanyl)-D-alanyl-D-alanine; di-trans,poly-cis-Undecaprenyl phosphate; di-trans,poly-cis-Undecaprenol; UDP-N-acetyl-alpha-D-muramoyl-L-alanyl-L-glutamate

Related pathways:
  D-Amino acid metabolism; Amino sugar and nucleotide sugar metabolism; Terpenoid backbone biosynthesis
